Protein modification > phosphorylation > TKL protein kinase superfamily > RLCK-VII receptor-like protein kinase families > receptor-like protein kinase (RLCK-VIIa)
Citrus clementina, MapMan bin assignment (PLAZA 5.0)

Identifier: 18.4.1.37.1
Parent bin: Protein modification > phosphorylation > TKL protein kinase superfamily > RLCK-VII receptor-like protein kinase families

Genes assigned to this bin (35):
LOC18055924, LOC18041190, LOC18035568, LOC18043229, LOC18055903, LOC18048184, LOC18051858, LOC18055253, LOC18039462, LOC18045298, LOC18035591, LOC18039570, LOC18039581, LOC18054820, LOC18049754, LOC18048131, LOC18045459, Ciclev10013822m.g, LOC18045283, LOC18038557, LOC18052944, LOC18044686, LOC18052388, LOC18041050, LOC18041992,
LOC18035531, LOC18034525, LOC18032499, LOC18038011, LOC18035988, LOC18039233, LOC18046588, LOC18044187, LOC18055771, LOC18036357
